Organism: Flintibacter hominis. Proteins placed by automatic annotation (unreviewed entries).

Sub-pathway: sn-glycerol 3-phosphate from glycerol
Step 1 of 1: glycerol kinase (EC 2.7.1.30). Genes: glpK (H8S11_02540, A0A8J6M7M3)
  glycerol + ATP = sn-glycerol 3-phosphate + ADP + H(+) [RHEA:21644]

Pathway: glycerol degradation via glycerol kinase pathway (polyol metabolism) in Flintibacter hominis.
